Organism: Chondromyces crocatus. Proteins placed by automatic annotation (unreviewed entries).

Sub-pathway: N-formimidoyl-L-glutamate from L-histidine
Step 1 of 3: histidine ammonia-lyase (EC 4.3.1.3). Genes: hutH (CMC5_026440, A0A0K1ED43)
  L-histidine = trans-urocanate + NH4(+) [RHEA:21232]
Step 2 of 3: urocanate hydratase (EC 4.2.1.49). Genes: hutU (CMC5_002690, A0A0K1E5K7)
  4-imidazolone-5-propanoate = trans-urocanate + H2O [RHEA:13101]

Pathway: L-histidine degradation into L-glutamate (amino-acid degradation) in Chondromyces crocatus.
